# Protein homeostasis > protein quality control > Hsp60 chaperone system

Organism: Secale cereale
Source: MapMan bin assignment (PLAZA 5.0)

Protein homeostasis > protein quality control > Hsp60 chaperone system > chaperone (Hsp60) (13):
- GWHGASIY002038
- GWHGASIY004572
- GWHGASIY009012
- GWHGASIY009018
- GWHGASIY013140
- GWHGASIY022482
- GWHGASIY023667
- GWHGASIY023914
- GWHGASIY028023
- GWHGASIY036658
- GWHGASIY037586
- GWHGASIY041905
- GWHGASIY043277

Protein homeostasis > protein quality control > Hsp60 chaperone system > Hsp60-co-chaperone (Hsp20) (5):
GWHGASIY031093 GWHGASIY026198 GWHGASIY021187 GWHGASIY021188 GWHGASIY033608

Protein homeostasis > protein quality control > Hsp60 chaperone system > Hsp60-co-chaperone (Hsp10) (3):
GWHGASIY007076 GWHGASIY002821 GWHGASIY002818

Identifier: 19.1.7
Parent bin: Protein homeostasis > protein quality control
Child terms with annotated genes: Protein homeostasis > protein quality control > Hsp60 chaperone system > chaperone (Hsp60) (13); Protein homeostasis > protein quality control > Hsp60 chaperone system > Hsp60-co-chaperone (Hsp20) (5); Protein homeostasis > protein quality control > Hsp60 chaperone system > Hsp60-co-chaperone (Hsp10) (3)
